# Homologous recombination - Flavobacteriaceae bacterium AU392
KEGG pathway fbq03440
Organism: Flavobacteriaceae bacterium AU392 (Prokaryotes > Bacteria > Bacteroidota > unclassified Flavobacteriaceae)
Projected from a reference pathway through KEGG orthologs, so not all of it need apply to this organism.
Class: Genetic Information Processing > Replication and repair

Genes:
  recJ (D1817_02095): single-stranded-DNA-specific exonuclease RecJ [K07462; EC 3.1.-.-]
  ssb (D1817_00535): single-stranded DNA-binding protein [K03111]
  ssb (D1817_14405): single-stranded DNA-binding protein [K03111]
  recF (D1817_06530): DNA replication and repair protein RecF [K03629]
  recO (D1817_02425): DNA repair protein RecO [K03584]
  recR (D1817_06130): recombination protein RecR [K06187]
  recA (D1817_01190): recombinase RecA [K03553]
  D1817_03075: DNA polymerase I [K02335; EC 2.7.7.7]
  ruvA (D1817_03270): Holliday junction branch migration protein RuvA [K03550]
  ruvB (D1817_03250): Holliday junction branch migration DNA helicase RuvB [K03551; EC 5.6.2.4]
  ruvC (D1817_15120): crossover junction endodeoxyribonuclease RuvC [K01159; EC 3.1.21.10]
  recG (D1817_11570): ATP-dependent DNA helicase RecG [K03655; EC 5.6.2.4]
  D1817_00215: DNA polymerase III subunit alpha [K02337; EC 2.7.7.7]
  dnaN (D1817_10640): DNA polymerase III subunit beta [K02338; EC 2.7.7.7]
  D1817_09900: DNA polymerase III subunit gamma/tau [K02343; EC 2.7.7.7]
  holA (D1817_11505): DNA polymerase III subunit delta [K02340; EC 2.7.7.7]
  D1817_01595: DNA polymerase III subunit delta' [K02341; EC 2.7.7.7]
  D1817_06185: 3'-5' exonuclease [K02342; EC 2.7.7.7]
  D1817_11780: exonuclease [K02342; EC 2.7.7.7]
  priA (D1817_07450): primosomal protein N' [K04066; EC 5.6.2.4]
